Organism: Bifidobacterium samirii. Proteins placed by automatic annotation (unreviewed entries).

Sub-pathway: UDP-N-acetyl-alpha-D-glucosamine from N-acetyl-alpha-D-glucosamine 1-phosphate
Step 1 of 1: UDP-N-acetylglucosamine diphosphorylase (EC 2.7.7.23); glucosamine-1-phosphate N-acetyltransferase (EC 2.3.1.157). Genes: glmU (D2E24_0650, A0A430FVP8)
  N-acetyl-alpha-D-glucosamine 1-phosphate + UTP + H(+) = UDP-N-acetyl-alpha-D-glucosamine + diphosphate [RHEA:13509]
  alpha-D-glucosamine 1-phosphate + acetyl-CoA = N-acetyl-alpha-D-glucosamine 1-phosphate + CoA + H(+) [RHEA:13725]

Pathway: UDP-N-acetyl-alpha-D-glucosamine biosynthesis (nucleotide-sugar biosynthesis) in Bifidobacterium samirii.
